# Glyoxylate and dicarboxylate metabolism - Bremia lactucae (lettuce downy mildew)
KEGG pathway blac00630
Organism: Bremia lactucae (lettuce downy mildew) (Eukaryotes > Protists > Stramenopiles > Oomycetes)
Projected from a reference pathway through KEGG orthologs, so not all of it need apply to this organism.
Only part of this genome's gene assignments is listed here.
Class: Metabolism > Carbohydrate metabolism

[Glyoxylate cycle (module M00012, complete in this genome)]
1. Acetyl-CoA + Oxaloacetate <=> Citrate. Citrate + CoA <=> Acetyl-CoA + H2O + Oxaloacetate (R00351, EC 2.3.3.1). Catalysed by citrate synthase: CCR75_004496 (94348253).
2. Citrate <=> cis-Aconitate. Citrate <=> cis-Aconitate + H2O (R01325, EC 4.2.1.3). Catalysed by aconitate hydratase: CCR75_009210 (94352924).
3. cis-Aconitate <=> Isocitrate. Isocitrate <=> cis-Aconitate + H2O (R01900, EC 4.2.1.3). Catalysed by aconitate hydratase: CCR75_009210.
4. Isocitrate => Glyoxylate. Isocitrate <=> Succinate + Glyoxylate (R00479, EC 4.1.3.1). Catalysed by isocitrate/methylisocitrate lyase: CCR75_004727 (94348484).
5. Acetyl-CoA + Glyoxylate <=> (S)-Malate. (S)-Malate + CoA <=> Acetyl-CoA + H2O + Glyoxylate (R00472, EC 2.3.3.9). Catalysed by malate synthase: CCR75_009663 (94353373).
6. (S)-Malate <=> Oxaloacetate. (S)-Malate + NAD+ <=> Oxaloacetate + NADH + H+ (R00342, EC 1.1.1.37). Catalysed by malate dehydrogenase: CCR75_003830 (94347594); malate dehydrogenase: CCR75_009452 (94353162).

[Photorespiration (module M00532, partly present)]
1. D-Ribulose 1,5-bisphosphate => 2-Phosphoglycolate + 3-Phospho-D-glycerate. Reaction R03140.
2. 2-Phosphoglycolate => Glycolate. Reaction R01334.
3. Glycolate + Oxygen <=> Glyoxylate + Hydrogen peroxide (R00475, EC 1.1.3.15). Catalysed by (S)-2-hydroxy-acid oxidase: CCR75_000275 (94344054).
4. Hydrogen peroxide => Oxygen. Reaction R00009.
5. From the product of step 3: Glyoxylate + L-Glutamate => 2-Oxoglutarate + Glycine. Glycine + 2-Oxoglutarate <=> Glyoxylate + L-Glutamate (R00372, EC 2.6.1.44). Catalysed by alanine-glyoxylate transaminase / serine-glyoxylate transaminase / serine-pyruvate transaminase: CCR75_003826 (94347590).
- Alternative to step 5: Glyoxylate => Glycine. L-Alanine + Glyoxylate <=> Pyruvate + Glycine (R00369, EC 2.6.1.44). Catalysed by alanine-glyoxylate transaminase / serine-glyoxylate transaminase / serine-pyruvate transaminase: CCR75_003826.
6. Glycine => L-Serine. 5,10-Methylenetetrahydrofolate + Glycine + H2O <=> Tetrahydrofolate + L-Serine (R00945, EC 2.1.2.1). Catalysed by glycine hydroxymethyltransferase: CCR75_000798 (94344575), CCR75_001301 (94345076).
7. L-Serine + Glyoxylate <=> Hydroxypyruvate + Glycine (R00588, EC 2.6.1.45). Catalysed by alanine-glyoxylate transaminase / serine-glyoxylate transaminase / serine-pyruvate transaminase: CCR75_003826.
8. Hydroxypyruvate => D-Glycerate. Reaction R01388 or R01392.
9. D-Glycerate => 3-Phospho-D-glycerate. ATP + D-Glycerate <=> ADP + 3-Phospho-D-glycerate (R01514, EC 2.7.1.31). Catalysed by D-glycerate 3-kinase: CCR75_000505 (94344283).
10. From the product of step 7: Glycine => Ammonia. Glycine + Tetrahydrofolate + NAD+ <=> 5,10-Methylenetetrahydrofolate + Ammonia + CO2 + NADH + H+ (R01221, EC 1.4.1.27). Catalysed by glycine cleavage system P protein (glycine dehydrogenase): CCR75_006968 (94350703); dihydrolipoyl dehydrogenase: CCR75_000035 (94343814); glycine cleavage system T protein (aminomethyltransferase): CCR75_009249 (94352962).

[Further reactions]
- Propanoyl-CoA => (S)-Methylmalonyl-CoA. ATP + Propanoyl-CoA + HCO3- <=> ADP + Orthophosphate + (S)-Methylmalonyl-CoA (R01859, EC 6.4.1.3). Catalysed by propionyl-CoA carboxylase alpha subunit: CCR75_006193 (94349935); propionyl-CoA carboxylase beta subunit: CCR75_001141 (94344917), CCR75_001144 (94344920).
- L-Glutamate => L-Glutamine. ATP + L-Glutamate + Ammonia <=> ADP + Orthophosphate + L-Glutamine (R00253, EC 6.3.1.2). Catalysed by glutamine synthetase: CCR75_009423 (94353133).
- Acetate => Acetyl-CoA. ATP + Acetate + CoA <=> AMP + Diphosphate + Acetyl-CoA (R00235, EC 6.2.1.1). Catalysed by acetyl-CoA synthetase: CCR75_005431 (94349183).

[Modules complete in this genome]
- Glyoxylate cycle (M00012)
- Glycine cleavage system (M00621)
